MapMan bin: Cell cycle organisation > mitosis and meiosis > chromatin condensation > condensin I/II complex
Species: Brassica oleracea
Database: MapMan bin assignment (PLAZA 5.0)
Identifier: 13.3.1.1
Parent bin: Cell cycle organisation > mitosis and meiosis > chromatin condensation
Child terms with annotated genes: Cell cycle organisation > mitosis and meiosis > chromatin condensation > condensin I/II complex > component CAP-C/SMC4 (1); Cell cycle organisation > mitosis and meiosis > chromatin condensation > condensin I/II complex > component CAP-E2/SMC2 (2)

Cell cycle organisation > mitosis and meiosis > chromatin condensation > condensin I/II complex > component CAP-C/SMC4 (1):
- BolC7t44308H

Cell cycle organisation > mitosis and meiosis > chromatin condensation > condensin I/II complex > component CAP-E2/SMC2 (2):
BolC3t18703H, BolC3t19451H
